A KEGG organism pathway
Organism: Phaeobacter inhibens DSM 17395 (Prokaryotes > Bacteria > Alphaproteobacteria > Phaeobacter)
Genes are placed on KEGG's reference pathway by orthology. The organism may not use every step.

Reactions
  Chloroacetaldehyde => Chloroacetic acid. Chloroacetaldehyde + NAD+ + H2O <=> Chloroacetic acid + NADH + H+ (R05286, EC 1.2.1.3). Catalysed by aldehyde dehydrogenase (NAD+): betB (PGA1_262p00230), PGA1_262p01380, PGA1_78p00120, PGA1_c32120, PGA1_c32800, PGA1_c33040.
  Chloroacetic acid => Glycolate. Chloroacetic acid + H2O <=> Glycolate + Hydrochloric acid (R05287, EC 3.8.1.2). Catalysed by 2-haloacid dehalogenase: PGA1_c04610.
  trans-3-Chloro-2-propene-1-ol => trans-3-Chloroallyl aldehyde. trans-3-Chloro-2-propene-1-ol + NAD+ <=> trans-3-Chloroallyl aldehyde + NADH + H+ (R05233, EC 1.1.1.1). Catalysed by S-(hydroxymethyl)glutathione dehydrogenase / alcohol dehydrogenase: frmA (PGA1_c02510).
  trans-3-Chloroallyl aldehyde => trans-3-Chloroacrylic acid. trans-3-Chloroallyl aldehyde + H2O <=> trans-3-Chloroacrylic acid + 2 H+ (R05237, EC 1.2.1.3). Catalysed by aldehyde dehydrogenase (NAD+): betB, PGA1_262p01380, PGA1_78p00120, PGA1_c32120, PGA1_c32800, PGA1_c33040.
  cis-3-Chloro-2-propene-1-ol => cis-3-Chloroallyl aldehyde. cis-3-Chloro-2-propene-1-ol + NAD+ <=> cis-3-Chloroallyl aldehyde + NADH + H+ (R05234, EC 1.1.1.1). Catalysed by S-(hydroxymethyl)glutathione dehydrogenase / alcohol dehydrogenase: frmA.
  cis-3-Chloroallyl aldehyde => cis-3-Chloroacrylic acid. cis-3-Chloroallyl aldehyde + H2O <=> cis-3-Chloroacrylic acid + 2 H+ (R05238, EC 1.2.1.3). Catalysed by aldehyde dehydrogenase (NAD+): betB, PGA1_262p01380, PGA1_78p00120, PGA1_c32120, PGA1_c32800, PGA1_c33040.

The pathway described above: Chloroalkane and chloroalkene degradation - Phaeobacter inhibens DSM 17395
KEGG pathway pga00625
Class: Metabolism > Xenobiotics biodegradation and metabolism
